One subsystem of AGORA2 Coprococcus catus GD 7, a genome-scale metabolic model of Coprococcus catus GD 7, version 2.01: 17 reactions and 23 genes.

1. Deoxyribokinase, EC 2.7.1.15
   ATP + 2-deoxy-D-ribose -> 2-deoxy-D-ribose 5-phosphate(2-) + ADP + proton  (cytosol)
   Genes: g.3102.peg.1054

2. 2-Deoxy-D-ribose-5-phosphate acetaldehyde-lyase, EC 4.1.2.4
   2-deoxy-D-ribose 5-phosphate(2-) <-> Acetaldehyde + Glyceraldehyde 3-phosphate  (cytosol)
   Genes: g.3102.peg.672 or g.3102.peg.1360

3. Transaldolase, EC 2.2.1.2
   Glyceraldehyde 3-phosphate + Sedoheptulose 7-phosphate <-> D-Erythrose 4-phosphate + D-Fructose 6-phosphate  (cytosol)
   Genes: 717962.3.2654_41.peg

4. Sedoheptulose 1,7-bisphosphate D-glyceraldehyde-3-phosphate-lyase, EC 4.1.2.13
   Sedoheptulose 1,7-bisphosphate <-> Dihydroxyacetone phosphate + D-Erythrose 4-phosphate  (cytosol)
   Genes: g.3102.peg.735 or g.3102.peg.664

5. Transketolase, EC 2.2.1.1
   D-Erythrose 4-phosphate + D-xylulose 5-phosphate(2-) <-> D-Fructose 6-phosphate + Glyceraldehyde 3-phosphate  (cytosol)
   Genes: 717962.3.2370_43.peg or 717962.3.2371_44.peg

6. Transketolase, EC 2.2.1.1
   alpha-D-Ribose 5-phosphate + D-xylulose 5-phosphate(2-) <-> Glyceraldehyde 3-phosphate + Sedoheptulose 7-phosphate  (cytosol)
   Genes: 717962.3.2370_43.peg or 717962.3.2371_44.peg

7. ATPSedoheptulose 7-phosphate 1-phosphotransferase, EC 2.7.1.11
   ATP + Sedoheptulose 7-phosphate -> ADP + proton + Sedoheptulose 1,7-bisphosphate  (cytosol)
   Genes: g.3102.peg.146 or g.3102.peg.2978 or g.3102.peg.1494 or g.3102.peg.861 or g.3102.peg.464

8. 2-Deoxy-D-Ribose 1-Phosphate 1, 5-Phosphomutase Ec:5.4.2.7
   2-Deoxy-D-ribose 1-phosphate <-> 2-deoxy-D-ribose 5-phosphate(2-)  (cytosol)
   Genes: g.3102.peg.1409

9. 6-Phosphogluconolactonase, EC 3.1.1.31
   6-phospho-D-glucono-1,5-lactone + Water -> 6-Phospho-D-gluconate + proton  (cytosol)
   Genes: 717962.3.3231_32.peg

10. Phosphopentomutase, EC 5.4.2.-, 5.4.2.2, 5.4.2.7
   alpha-D-Ribose 1-phosphate <-> alpha-D-Ribose 5-phosphate  (cytosol)
   Genes: g.3102.peg.1409

11. Phosphoribosylpyrophosphate Synthetase, EC 2.7.6.1
   ATP + alpha-D-Ribose 5-phosphate <-> AMP + proton + 5-Phospho-alpha-D-ribose 1-diphosphate  (cytosol)
   Genes: g.3102.peg.938

12. Ribose-5-Phosphate Isomerase, EC 5.3.1.6
   alpha-D-Ribose 5-phosphate <-> D-ribulose 5-phosphate(2-)  (cytosol)
   Genes: 717962.3.539_40.peg

13. Ribulose 5-Phosphate 3-Epimerase, EC 5.1.3.1
   D-ribulose 5-phosphate(2-) <-> D-xylulose 5-phosphate(2-)  (cytosol)
   Genes: g.3102.peg.1241 or g.3102.peg.1320

14. Ribokinase, EC 2.7.1.15
   ATP + D-ribose -> ADP + proton + alpha-D-Ribose 5-phosphate  (cytosol)
   Genes: g.3102.peg.1054

15. D-Ribulokinase, EC 2.7.1.47
   ATP + D-ribulose -> ADP + proton + D-ribulose 5-phosphate(2-)  (cytosol)
   Genes: g.3102.peg.1938 or g.3102.peg.2556

16. L-ribulokinase (L-ribulose), EC 2.7.1.16
   ATP + L-Ribulose -> ADP + proton + L-Ribulose 5-phosphate  (cytosol)
   Genes: g.3102.peg.1938

17. Xylulokinase, EC 2.7.1.17
   ATP + D-xylulose -> ADP + proton + D-xylulose 5-phosphate(2-)  (cytosol)
   Genes: g.3102.peg.3065 or g.3102.peg.1435

Genes: g.3102.peg.1054, g.3102.peg.672, g.3102.peg.1360, g.3102.peg.735, g.3102.peg.664, g.3102.peg.146, g.3102.peg.2978, g.3102.peg.1494, g.3102.peg.861, g.3102.peg.464, 717962.3.3231_32.peg, g.3102.peg.1409, g.3102.peg.938, g.3102.peg.1938, g.3102.peg.2556, g.3102.peg.1241, g.3102.peg.1320, 717962.3.539_40.peg, 717962.3.2654_41.peg, 717962.3.2370_43.peg, 717962.3.2371_44.peg, g.3102.peg.3065, g.3102.peg.1435

Subsystem: Pentose phosphate pathway